1347903.3 (emmamglass/ProbioticsAndWomensHealth): Vitamin B6 metabolism
Organism: Lederbergia wuyishanensis
12 reactions and 14 genes.
The model file names no subsystems; reactions are grouped by the subsystem or pathway that their identifiers have in BiGG, VMH, KEGG or MetaCyc, so a group may be only a fragment of its pathway.
Gene identifiers with a prefix, such as rru:Rru_A1059, appear to be sequence matches in KEGG and can belong to other species.

reaction | equation | compartment | EC | gene rule | PMID
rxn38275_c: PYRIDOXINE-4-DEHYDROGENASE-RXN | Pyridoxol + NADP <-> Pyridoxal + NADPH + H+ | cytosol | 1.1.1.65 | rru:Rru_A1059 or gma:AciX8_4547 or aswu:HUW51_14810 or pcay:FRD00_18030 or halj:G9465_01795 or bur:Bcep18194_B2855 | -
rxn38691_c: Rxnbwi-11.D | ATP + Pyridoxal <-> Pyridoxal phosphate + ADP + H+ | cytosol | 2.7.1.35 | bfd:NCTC4823_00378 or rsk:RSKD131_0231 | -
rxn03445_c: O-Phospho-4-hydroxy-L-threonine:2-oxoglutarate aminotransferase | 4-(Phosphonooxy)-threonine + 2-Oxoglutarate <-> 2-Oxo-3-hydroxy-4-phosphobutanoate + L-Glutamate | cytosol | 2.6.1.52 | spae:E2C16_12575 | -
rxn38692_c: 2.7.1.35 (Plastidal) | ATP + Pyridoxol <-> Pyridoxine phosphate + ADP + H+ | cytosol | 2.7.1.-, 2.7.1.35 | bfd:NCTC4823_00378 or rsk:RSKD131_0231 | -
rxn38693_c: 1.4.3.5 (Plastidal) | O2 + Pyridoxine phosphate -> Pyridoxal phosphate + H2O2 | cytosol | 1.4.3.5 | bfd:NCTC4823_01589 | -
rxn38694_c: 2.7.1.35 (Plastidal) | PM + ATP <-> Pyridoxamine phosphate + ADP + H+ | cytosol | 2.7.1.35 | bfd:NCTC4823_00378 or rsk:RSKD131_0231 | -
rxn31960_c: 1.4.3.5 (Plastidal) | H2O + O2 + Pyridoxamine phosphate -> NH3 + Pyridoxal phosphate + H2O2 | cytosol | 1.4.3.5 | bfd:NCTC4823_01589 | -
rxn03951_c: NAD-dependent threonine 4-phosphate dehydrogenase | NAD + 4-(Phosphonooxy)-threonine <-> 2-Amino-3-oxo-4-phosphonooxybutyrate + NADH + H+ | cytosol | 1.1.1.262 | axn:AX27061_1726 or rhj:HZY79_12550 | -
rxn05116_c: rxn05116 | H+ + 2-Amino-3-oxo-4-phosphonooxybutyrate -> 3-Amino-2-oxopropyl phosphate + CO2 | cytosol | - | axn:AX27061_1726 or rhj:HZY79_12550 | -
rxn03446_c: O-Phospho-4-hydroxy-L-threonine phospho-lyase (adding water) | H2O + 4-(Phosphonooxy)-threonine -> 4-Hydroxy-L-threonine + Phosphate | cytosol | 4.2.3.1 | bfd:NCTC4823_03079 or tsl:A3L11_05310 | -
rxn01252_c: Pyridoxine:oxygen oxidoreductase (deaminating) | O2 + Pyridoxol -> H2O2 + Pyridoxal | cytosol | 1.1.3.12, 1.4.3.5 | bfd:NCTC4823_01589 | -
rxn01251_c: Pyridoxamine:oxygen oxidoreductase (deaminating) | PM + H2O + O2 -> NH3 + H2O2 + Pyridoxal | cytosol | 1.4.3.5 | bfd:NCTC4823_01589 | -

Genes: rru:Rru_A1059, gma:AciX8_4547, aswu:HUW51_14810, pcay:FRD00_18030, halj:G9465_01795, bur:Bcep18194_B2855, spae:E2C16_12575, bfd:NCTC4823_00378, rsk:RSKD131_0231, axn:AX27061_1726, rhj:HZY79_12550, bfd:NCTC4823_03079, tsl:A3L11_05310, bfd:NCTC4823_01589